Molybdopterin biosynthesis in Amycolatopsis antarctica

Class: Cofactor biosynthesis. Proteins placed by automatic annotation (unreviewed entries).

Member: molybdopterin molybdotransferase (EC 2.10.1.1). Genes: CFN78_22955 (A0A263D0E8), CFN78_08040 (A0A263D4S7)
  adenylyl-molybdopterin + molybdate = Mo-molybdopterin + AMP + H(+) [RHEA:35047]
Member: GTP 3',8-cyclase (EC 4.1.99.22). Genes: moaA (CFN78_24355, A0A263CWM6)
  GTP + AH2 + S-adenosyl-L-methionine = (8S)-3',8-cyclo-7,8-dihydroguanosine 5'-triphosphate + 5'-deoxyadenosine + L-methionine + A + H(+) [RHEA:49576]
Member: cyclic pyranopterin monophosphate synthase (EC 4.6.1.17). Genes: moaC (CFN78_24335, A0A263CWX9)
  (8S)-3',8-cyclo-7,8-dihydroguanosine 5'-triphosphate = cyclic pyranopterin phosphate + diphosphate [RHEA:49580]
Other members. Genes: CFN78_24340 (A0A263CWS7)
